Organism: Pyrrhoderma noxium. Proteins placed by automatic annotation (unreviewed entries).

Member: triose-phosphate isomerase (EC 5.3.1.1). Genes: PNOK_0649200 (A0A286UEH9)
  D-glyceraldehyde 3-phosphate = dihydroxyacetone phosphate [RHEA:18585]
Member: phosphoenolpyruvate carboxykinase (ATP) (EC 4.1.1.49). Genes: PNOK_0294800 (A0A286UL33)
  oxaloacetate + ATP = phosphoenolpyruvate + ADP + CO2 [RHEA:18617]

Pathway: gluconeogenesis (carbohydrate biosynthesis) in Pyrrhoderma noxium.
